Regulon: OBART10G00630 targets (part 5 of 5)
Species: Oryza barthii
Database: PlantRegMap
Method: promoter scan with the factor's binding motif, no further support

Genes with the motif in their promoter, continued:
OBART05G17160, OBART10G13380, OBART08G21160, OBART09G00660, OBART01G19030, OBART02G00300, OBART03G12210, OBART07G21930, OBART07G15900, OBART08G17270, OBART05G22910, OBART06G23090, OBART02G18630, OBART04G09330, OBART06G00430, OBART05G14960, OBART07G20240, OBART02G37940, OBART07G23950, OBART10G10380, OBART08G00850, OBART11G21900, OBART09G05800, OBART04G13490, OBART05G27310,
OBART10G04330, OBART02G30250, OBART01G17100, OBART08G03460, OBART11G08630, OBART01G37270, OBART06G25210, OBART05G25110, OBART01G37420, OBART05G15260, OBART06G13750, OBART01G34400, OBART05G12580, OBART09G02100, OBART10G19530, OBART08G16980, OBART01G09970, OBART10G07550, OBART08G01380, OBART05G24780, OBART12G05110, OBART02G01780, OBART06G25140, OBART05G19330, OBART11G20190,
OBART09G15270, OBART07G06180, OBART01G34560, OBART07G12910, OBART10G07440, OBART06G25270, OBART10G18220, EPlOBAG00000002234, OBART09G01000, OBART06G02500, OBART01G02040, OBART03G32650, OBART08G00640, OBART04G30650, OBART02G02890, OBART01G04440, OBART05G07620, OBART07G08260, OBART03G37280, OBART01G42000, OBART07G18590, OBART03G01030, OBART03G31830, OBART01G18120, OBART04G21380,
OBART12G04270, OBART04G03050, EPlOBAG00000002779, OBART05G16230, OBART01G27360, OBART12G03800, OBART05G02110, OBART01G00790, OBART04G05900, OBART03G21710, OBART09G07260, OBART07G00230, OBART01G08350, OBART01G21870, OBART12G09780, OBART09G09610, OBART09G05690, OBART04G10060, OBART03G19360, OBART12G13250, OBART08G16390, OBART08G11790, OBART01G07920, OBART11G07980, OBART02G06510,
OBART06G17840, OBART03G27630, OBART11G18810, OBART07G23320, OBART04G13000, OBART10G13370, OBART01G25260, OBART03G34820, OBART04G29860, OBART11G00060, OBART09G05540, OBART11G17600, OBART10G14320, OBART11G19200, EPlOBAG00000000178, OBART01G44560, OBART11G04330, OBART01G41630, OBART03G10100, EPlOBAG00000000013, OBART02G32720, OBART07G18970, OBART07G23410, OBART01G39710, OBART05G24020,
OBART11G16700, OBART12G09930, OBART08G14720, OBART01G05350, OBART01G37900, OBART03G21240, OBART07G13030, OBART02G12700, OBART03G07560, OBART01G00040, OBART08G00920, OBART05G17180, OBART06G03580, OBART11G01680, OBART05G10920, OBART04G21320, OBART11G15500, OBART05G26680, OBART04G03950, OBART05G19220, OBART07G06450, OBART04G19700, OBART06G28270, OBART05G15430, OBART02G36950,
OBART04G29320, EPlOBAG00000001247, OBART05G08430, OBART02G18060, OBART02G29530, OBART05G00910, OBART01G42930, OBART03G19940, OBART01G10530, OBART04G04260, EPlOBAG00000000483, OBART06G15820, OBART06G05220, OBART07G25740, OBART11G04380, OBART03G04660, OBART03G28340, OBART01G45300, OBART03G10200, OBART02G20110, OBART04G13480, OBART03G23450, OBART01G28960, OBART05G16310, OBART07G01830,
OBART08G07870, OBART07G03210, OBART01G37810, OBART04G01410, OBART11G14770, OBART09G10730, OBART04G05890, OBART05G04720, EPlOBAG00000000395, OBART03G39490, OBART03G27200, OBART03G33310, OBART06G08360, OBART04G07850, OBART05G09570, OBART06G07430, OBART02G18370, OBART08G02030, OBART02G00420, OBART05G28160, OBART02G37830, OBART09G19730, OBART02G11380, OBART09G11890, OBART02G01270,
OBART10G10770, OBART04G25320, OBART12G08090, OBART01G40520, OBART03G41570, OBART07G04230, EPlOBAG00000002178, OBART11G03350, OBART04G25760, OBART04G29660, OBART01G03960, OBART01G41860, OBART08G22510, OBART07G06190, OBART09G09970, OBART11G06290, OBART01G36220, OBART04G24070, OBART07G15120, OBART08G13870, OBART07G19590, OBART09G20120, OBART09G18220, OBART11G07120, OBART04G02500,
OBART08G19150, OBART04G22680, OBART07G14100, OBART12G18620, OBART06G15930, OBART04G02090, OBART10G09050, OBART11G21880, OBART03G03450, OBART07G08890, OBART06G17970, OBART03G27150, OBART12G14840, OBART02G05600, OBART06G24550, OBART08G03400, OBART01G26850, OBART04G17950, EPlOBAG00000001271, OBART03G05030, OBART10G02130, OBART01G13250, OBART07G05300, OBART09G03990, OBART07G22540,
OBART02G36750, OBART06G05860, OBART01G40890, OBART06G00830, OBART08G03680, OBART02G25390, OBART06G18120, OBART06G14800, OBART02G31230, OBART08G21310, OBART06G20350, OBART06G14050, OBART05G03430, EPlOBAG00000000242, OBART11G20220, OBART02G18520, OBART07G07600, OBART01G03590, OBART02G35160, OBART08G14630, OBART04G11680, OBART06G12700, OBART07G17740, OBART07G14640, OBART04G28300,
OBART01G24620, OBART04G16860, OBART05G19460, OBART01G24690, OBART12G09370, OBART01G22980, OBART02G00090, OBART04G07530, OBART03G08130, OBART08G17540, OBART10G10370, OBART03G29720, OBART01G17210, OBART03G10050, OBART03G04540, OBART01G32950, OBART02G27750, OBART10G15440, OBART07G15650, OBART02G30020, OBART08G10200, OBART05G04570, OBART07G00840, OBART07G06470, OBART08G04560,
OBART12G01640, OBART09G13480, OBART10G10420, OBART02G17700, OBART03G21740, OBART09G02600, OBART03G31240, OBART08G06880, OBART05G20570, OBART01G07400, OBART03G39100, EPlOBAG00000000531, OBART03G03070, OBART06G26680, OBART04G19990, OBART01G44830, OBART01G10300, OBART08G06520, OBART01G14250, OBART10G16130, OBART12G05520, OBART04G26070, OBART01G05550, OBART11G03330, OBART04G02670,
OBART07G12740, OBART06G18830, OBART11G15580, OBART12G09910, OBART08G22320, OBART05G18740, OBART02G24300, OBART11G17260, OBART12G09620, OBART05G10710, OBART06G20100, OBART07G09330, OBART11G00910, OBART04G22970, EPlOBAG00000000511, OBART12G18300, OBART01G00420, OBART10G04040, OBART08G02090, OBART03G06260, OBART03G40370, OBART11G15700, OBART01G07180, OBART08G07600, OBART03G21790,
OBART01G14170, OBART02G35510, OBART01G37840, OBART11G05620, OBART03G27860, OBART08G04540, OBART02G35790, OBART06G12350, OBART06G18200, OBART11G04310, OBART03G30490, OBART10G12020, OBART05G27400, OBART12G02530, OBART04G28750, OBART04G11690, OBART06G21490, OBART03G00290, OBART06G12590, OBART02G08740, OBART08G00510, OBART03G29740, OBART09G17670, OBART01G04220, OBART06G17470,
OBART01G05220, OBART05G19070, OBART03G38920, OBART02G25740, OBART01G25710, OBART03G30260, OBART08G01230, EPlOBAG00000001978, OBART08G02020, OBART06G13270, OBART01G30280, OBART07G16300, OBART06G08460, OBART02G20030, OBART06G24760, OBART05G21580, OBART12G12730, OBART11G05900, OBART12G17890, OBART04G07210, OBART05G00950, OBART05G04980, OBART02G07290, OBART01G13470, OBART08G15520,
EPlOBAG00000000253, OBART09G06210, OBART07G21350, OBART01G27510, OBART03G17900, OBART12G13740, OBART03G33460, OBART08G04470, OBART10G04010, OBART10G13980, OBART11G23690, OBART01G23520, OBART05G07710, OBART06G05390, OBART08G03900, EPlOBAG00000002205, OBART09G20010, OBART09G20520, OBART06G22900, OBART07G02370, OBART01G05940, OBART12G18460, OBART12G01950, OBART07G21750, OBART01G04790,
OBART11G01340, OBART12G18670, OBART01G45860, OBART05G03700, OBART08G00150, OBART04G17050, OBART03G17210, OBART11G10940, OBART05G13380, OBART04G15350, OBART01G31860, OBART05G19120, OBART01G10350, OBART05G13140, OBART05G26330, OBART10G11760, OBART03G04450, OBART08G17050, OBART03G15200, OBART07G02580, OBART04G27360, EPlOBAG00000002146, OBART06G19090, OBART08G03010, OBART02G18990,
OBART03G01220, EPlOBAG00000000669, OBART07G00700, OBART02G02290, OBART12G07540, OBART11G08530, OBART11G04950, OBART06G25230, OBART02G11480, OBART11G10440, OBART07G14090, OBART10G14890, OBART03G41770, OBART02G30570, OBART02G20700, OBART02G00060, OBART07G22610, OBART02G29960, OBART04G09040, OBART08G23750, OBART03G05590, OBART03G17770, OBART04G04630, OBART03G20060, OBART12G03120,
OBART05G17620, OBART02G05560, OBART02G03750, OBART01G02270, OBART03G39500, OBART09G00520, OBART09G00190, OBART03G34300, OBART08G21000, OBART10G03010, OBART02G31850, OBART03G08330, OBART01G22010, OBART02G19330, OBART04G26030, OBART12G05420, OBART03G36150, OBART04G28700, OBART04G11890, OBART02G09800, OBART03G10450, OBART12G03490, OBART02G16090, OBART02G24940, OBART02G35180,
OBART04G29570, OBART04G11940, OBART02G31680, OBART07G18000, OBART02G00380, OBART01G16160, OBART02G23890, OBART04G28960, OBART07G08320, OBART03G33660, OBART05G25380, OBART01G25100, OBART02G33200, OBART01G13560, OBART05G21940, OBART09G11870, OBART01G45900, OBART04G03960, OBART11G08360, OBART03G34700, OBART11G10570, OBART01G05870, OBART12G02550, OBART09G03590, OBART02G32080,
OBART07G05280, OBART08G10140, OBART01G11750, OBART08G12010, OBART04G03750, OBART11G21960, OBART01G30540, OBART06G16690, EPlOBAG00000000535, OBART02G17270, EPlOBAG00000000662, OBART11G19270, OBART03G22250, OBART11G07390, OBART02G00330, OBART05G07850, OBART05G04250, OBART07G14230, OBART02G35670, OBART10G01640, OBART11G02040, OBART08G14040, OBART08G08750, OBART05G00220, OBART01G39290,
OBART07G24320, OBART02G33630, OBART04G10590, OBART05G22920, OBART10G18430, OBART06G12550, OBART10G06570, OBART10G00130, OBART09G14750, OBART07G11420, OBART06G00220, OBART11G13920, OBART01G36200, EPlOBAG00000000179, OBART12G05030, OBART03G20880, OBART01G13870, OBART05G18970, OBART12G19280, OBART12G10600, OBART05G13030, OBART02G31180, OBART03G08550, OBART11G08740, OBART03G05220,
OBART12G09640, OBART07G23580, OBART06G20890, OBART05G11050, OBART10G06870, OBART01G10060, OBART02G00230, OBART04G28380, OBART07G12960, OBART02G23170, OBART08G02560, OBART10G04910, OBART05G05860, OBART10G00640, OBART10G00250, EPlOBAG00000000617, OBART01G19180, OBART01G24780, OBART06G21790, EPlOBAG00000000353, OBART11G15110, OBART03G00210, OBART08G10240, OBART01G16480, OBART07G23170,
OBART02G25630, OBART09G18200, OBART01G09630, OBART01G40770, OBART08G02870, OBART02G10800, OBART04G07140, OBART04G17430, OBART04G03100, OBART04G25810, OBART06G23420, OBART03G41630, OBART02G11280, OBART10G17130, OBART06G06500, OBART02G09860, OBART01G13770, OBART11G09510, OBART02G05860, EPlOBAG00000000157, OBART06G23200, OBART04G15450, OBART04G11760, OBART03G29010, OBART03G38440,
OBART06G14070, OBART08G18200, OBART07G01100, OBART08G15330, OBART12G05600, EPlOBAG00000001522, OBART04G29080, OBART05G15950, OBART07G02020, EPlOBAG00000002686, OBART09G06020, OBART05G06210, OBART04G24560, OBART02G31050, OBART04G22670, EPlOBAG00000000624, OBART05G25730, OBART12G08460, OBART09G15530, OBART03G20860, OBART01G40370, OBART05G25070, OBART11G16550, EPlOBAG00000001018, OBART05G04910,
OBART12G07180, OBART07G05570, OBART06G11470, OBART04G25260, OBART03G12270, OBART11G10100, OBART06G21310, OBART02G12430, OBART03G02870, OBART03G41900, OBART11G23790, OBART07G12950, OBART09G02000, OBART07G06620, OBART04G30860, OBART02G29450, OBART03G15640, OBART11G08090, OBART02G08520, OBART09G03290, OBART07G07130, OBART02G21450, OBART06G22310, OBART11G23640, OBART01G12860,
OBART07G23260, EPlOBAG00000001273, OBART11G03060, OBART01G43210, OBART01G11310, OBART05G03720, OBART04G06560, OBART06G22500, OBART03G03180, OBART10G09840, OBART01G43410, OBART02G32590, OBART10G16200, OBART01G22950, OBART12G09730, OBART05G24690, OBART03G33780, OBART01G08910, OBART10G01040, OBART02G24910, OBART08G23980, OBART12G08300, OBART06G26700, EPlOBAG00000002721, OBART06G07600,
EPlOBAG00000001185, OBART01G06700, OBART04G14720, OBART03G09370, OBART05G11750, OBART02G16910, OBART01G01200, OBART01G13330, OBART06G28310, OBART12G19320, OBART09G00440, OBART05G13220, OBART11G17830, OBART08G15410, OBART03G08950, OBART01G22660, OBART03G05370, OBART03G21080, OBART05G09760, OBART04G27630, OBART03G11740, OBART11G00320, OBART10G00770, OBART01G29230, OBART11G11090,
OBART04G30350, OBART12G14420, OBART08G07160, OBART04G29650, OBART01G33490, OBART02G06190, EPlOBAG00000000476, OBART01G01520, OBART12G11980, OBART10G18300, OBART03G12920, OBART06G11780, OBART04G10580, OBART03G33980, OBART04G15640, OBART08G18660, OBART02G27990, OBART05G11020, OBART01G17300, OBART07G15290, OBART09G07520, OBART08G13340, OBART06G04010, OBART02G12550, OBART04G05240,
OBART03G27390, OBART11G18970, OBART07G27080, OBART05G26400, OBART03G38790, OBART03G15580, OBART10G14190, OBART08G17460, OBART04G00860, OBART11G17470, OBART03G23130, OBART02G16590, OBART06G28060, OBART01G30510, OBART05G20730, OBART02G36830, OBART07G14460, OBART07G22250, OBART05G27540, OBART01G14190, OBART11G13180, EPlOBAG00000001148, OBART12G06020, OBART12G08770, OBART05G01260,
OBART05G17340, OBART07G22930, OBART07G24770, OBART11G13190, OBART02G11450, OBART02G36800, OBART08G23450, OBART07G03390, OBART07G00030, OBART12G14650, OBART03G22610, OBART03G31610, OBART08G17810, OBART11G15090, OBART08G08890, OBART07G16420, OBART01G16360, OBART02G05210, OBART09G15560, OBART05G03210, OBART03G41530, OBART04G30640, OBART04G27270, OBART11G11720, OBART02G03190,
OBART09G08210, OBART01G43230, OBART07G04710, OBART01G02010, OBART01G10850, OBART07G07690, OBART07G06060, OBART03G11920, OBART05G22900, OBART01G31910, OBART07G01490, OBART02G35900, OBART05G14990, OBART04G04990, OBART07G03380, OBART10G01130, OBART08G19670, OBART01G03010, OBART08G16440, OBART10G04600, OBART01G22970, OBART01G33320, OBART08G07470, OBART02G07080, OBART07G17170,
OBART11G19960, OBART01G06110, OBART01G27280, OBART04G29120, OBART03G35490, OBART06G09950, OBART01G43060, OBART06G15870, OBART12G18580, OBART05G16820, OBART10G08580, OBART10G04540, OBART01G36150, OBART07G17040, OBART05G10740, OBART11G01500, OBART03G10040, OBART11G18520, OBART02G10210, OBART08G05260, OBART02G07640, OBART03G01750, OBART06G07280, OBART04G24280, OBART03G27870,
OBART04G06450, OBART03G11760, OBART08G18330, OBART03G14810, OBART08G22080, OBART05G16890, OBART01G39440, OBART06G12370, OBART02G14070, OBART05G06930, OBART12G14660, OBART03G02920, OBART03G32470, OBART10G06660, OBART02G35700, OBART02G06670, OBART01G01070, OBART01G17550, OBART01G26340, OBART01G43870, OBART02G22670, OBART05G11380, OBART12G04620, OBART08G08930, OBART08G00900,
OBART10G09370, OBART09G16770, OBART03G18090, OBART01G18250, OBART05G15750, OBART10G06170, OBART10G01650, OBART02G23830, OBART11G22630, OBART10G02190, OBART11G17810, OBART08G09820, OBART11G20800, OBART01G09460, EPlOBAG00000002710, OBART04G26890, OBART02G32760, OBART08G06610, OBART01G33720, OBART02G01170, OBART12G19310, OBART07G11700, OBART04G19470, OBART08G17870, OBART06G00170,
OBART01G24380, OBART10G02670, OBART01G21910, OBART08G11050, OBART07G19610, EPlOBAG00000001219, OBART01G45600, OBART01G08140, OBART01G02540, OBART04G19610, OBART04G12470, OBART01G03130, OBART08G15610, OBART10G18650, OBART07G03030, OBART12G07240, OBART04G24530, OBART02G08180, OBART05G17020, OBART05G01210, OBART02G05130, EPlOBAG00000001539, OBART02G35320, OBART06G24640, OBART04G18510,
OBART03G01140, OBART03G39140, OBART02G07310, OBART07G26590, OBART10G09750, OBART02G34990, OBART03G10890, EPlOBAG00000000454, OBART03G37760, OBART03G00160, OBART11G00590, OBART07G11130, OBART02G21920, OBART10G09070, OBART10G12080, OBART03G10630, OBART06G06380, OBART06G16880, EPlOBAG00000001367, EPlOBAG00000002213, OBART03G17570, OBART05G01800, OBART09G09230, OBART03G10970, OBART01G29720,
OBART07G12770, OBART05G28040, OBART04G05980, OBART06G09400, OBART03G08370, OBART09G19490, OBART01G45480, OBART05G27430, OBART08G05340, EPlOBAG00000000330, EPlOBAG00000002392, OBART06G13480, OBART09G13250, OBART12G14620, OBART10G05750, OBART01G44860, OBART07G20380, OBART03G37590, OBART10G00460, OBART05G03120, OBART01G31620, OBART03G41000, OBART04G10400, OBART08G08480, OBART03G24560,
OBART03G24580, OBART01G18570, OBART03G05300, OBART05G14080, OBART01G43150, OBART04G03980, OBART08G03360, OBART09G11300, OBART05G11500, OBART02G36370, OBART08G07570, OBART05G09060, OBART02G08980, OBART03G33540, OBART03G20650, OBART08G23530, OBART02G25940, OBART11G06750, OBART03G01850, OBART05G08510, OBART09G19270, OBART03G35280, OBART06G02680, OBART12G07930, OBART03G35830,
OBART03G10470, OBART04G19540, OBART01G03540, OBART04G12010, OBART03G35130, OBART12G18690, OBART07G08350, OBART04G10890, OBART12G12800, OBART08G03250, OBART02G37820, OBART11G19160, OBART06G02830, OBART01G30230, EPlOBAG00000000700, OBART03G23180, OBART06G22940, OBART11G18820, OBART09G04070, OBART01G32280, OBART01G07000, OBART11G16280, OBART08G15930, OBART10G05760, OBART01G37100,
OBART02G13020, OBART01G10680, OBART03G27180, OBART05G17790, OBART01G36360, OBART12G13340, OBART05G20760, OBART01G31390, OBART02G21850, OBART04G22700, OBART03G38760, OBART03G31640, OBART11G04320, OBART05G21470, OBART10G02080, OBART02G06030, OBART02G05310, OBART10G04620, OBART03G31980, OBART08G22610, OBART08G03440, OBART11G00400, OBART02G37910, OBART12G20080, OBART01G02690,
OBART04G00670, OBART11G16890, OBART12G16680, OBART02G28210, OBART08G04210, OBART05G11710, OBART07G02890, OBART08G01580, OBART07G18130, OBART12G19830, OBART01G45310, OBART11G07600, OBART02G34790, OBART06G01460, OBART02G31960, OBART10G11530, OBART05G00310, OBART12G13320, OBART03G35410, OBART02G09320, OBART10G03820, OBART07G07180, OBART04G11360, OBART08G11530, OBART03G25680,
OBART11G02440, OBART03G00060, OBART02G38250, OBART03G37990, OBART12G11760, OBART04G03460, OBART01G29670, OBART04G25520, OBART01G04050, OBART11G08680, OBART03G03050, OBART05G11310, OBART11G03000, OBART12G14320, OBART08G18910, OBART04G23080, OBART08G18310, OBART12G10730, OBART07G12240, EPlOBAG00000001886, OBART04G11580, OBART08G07920, OBART04G06990, OBART06G11580, OBART03G34520,
OBART03G40760, OBART04G09270, OBART11G14100, OBART08G15680, OBART08G01450, OBART04G14410, OBART05G27990, OBART06G17600, OBART12G19860, OBART01G45650, OBART08G10180, OBART03G20790, OBART11G05540, OBART01G00800, OBART02G35840, OBART01G07830, OBART02G35450, OBART04G01130, OBART10G00620, OBART09G09130, OBART04G08220, OBART04G28250, OBART02G28630, OBART02G05580, OBART03G23890,
OBART05G10890, OBART07G21980, OBART11G14270, OBART02G36080, EPlOBAG00000000996, EPlOBAG00000000432, OBART04G30880, OBART02G36560, OBART05G03020, OBART12G14500, OBART03G19820, OBART05G00030, OBART06G00420, OBART07G13310, EPlOBAG00000001529, OBART01G24260, OBART03G06700, OBART11G01120, OBART04G25600, OBART07G27420, OBART03G15810, OBART08G09130, OBART03G08540, OBART04G06700, OBART09G00540,
OBART02G14110, OBART05G15720, OBART05G03900, OBART03G21700, OBART08G15030, EPlOBAG00000002353, OBART10G01480, OBART11G00970, OBART02G35520, OBART03G32810, OBART08G17010, OBART03G24220, OBART02G05590, OBART12G04220, OBART12G18850, OBART09G10280, OBART01G12120, OBART02G09620, EPlOBAG00000000756, OBART10G17500, OBART02G10020, OBART05G27610, OBART06G12470, OBART06G01240, OBART04G06820,
OBART01G18540, OBART01G18940, OBART11G06280, EPlOBAG00000001972, OBART08G09890, OBART01G26090, OBART03G35310, OBART02G23940, OBART12G11510, OBART09G02900, OBART11G18260, OBART08G15380, OBART08G11450, OBART01G22020, OBART01G36080, OBART04G20950, OBART11G18330, EPlOBAG00000000363, OBART06G18860, OBART08G04780, OBART01G22220, OBART02G27910, OBART06G21370, OBART08G16040, OBART12G04550,
OBART01G19820, OBART09G13840, OBART04G12360, OBART07G10060, OBART02G37310, OBART05G04560, OBART04G18470, OBART11G15310, OBART12G17940, OBART08G15730, OBART11G07340, OBART11G22860, OBART03G12040, EPlOBAG00000001176, OBART11G10340, OBART03G21280, OBART10G07640, OBART09G15130, OBART02G05110, OBART03G15040, OBART12G18490, OBART09G19520, OBART10G18590, OBART11G00440, OBART01G13750,
OBART03G13490, OBART08G08530, OBART03G22090, OBART12G19920, OBART02G10720, OBART04G06440, OBART07G05510, OBART10G00650, OBART05G07940, OBART06G22550, OBART04G27800, OBART07G00860, OBART02G13230, EPlOBAG00000001463, OBART03G17780, OBART05G09780, OBART11G22590, OBART04G29180, OBART06G14180, OBART03G35150, OBART12G11710, OBART04G30920, OBART03G09310, OBART11G16020, OBART11G08200,
OBART07G09870, OBART03G08480, OBART09G01610, OBART02G12130, OBART03G31300, OBART01G29350, EPlOBAG00000001010, OBART02G29710, OBART12G08890, OBART07G19220, OBART02G36040, OBART06G14090, OBART09G19420, OBART05G22800, OBART01G12780, OBART08G10440, OBART03G35790, OBART05G03260, OBART04G17450, OBART08G04880, OBART02G26150, OBART01G29640, OBART05G18960, OBART03G18290, OBART05G12790,
OBART11G10780, OBART02G37160, OBART02G28240, OBART10G12480, OBART11G15320, OBART09G15810, OBART11G19130, OBART02G33950, OBART02G19680, OBART06G15390, OBART02G30350, OBART06G27510, OBART02G23200, OBART03G26940, OBART05G24290, OBART03G41740, OBART12G11160, OBART01G44090, OBART02G26930, OBART12G18880, OBART05G16530, OBART10G10320, OBART01G30950, OBART09G15940, OBART08G07370,
OBART07G12650, OBART03G14730, OBART03G26500, OBART11G02670, OBART04G27040, OBART01G23400, OBART03G38360, OBART02G14590, EPlOBAG00000000896, OBART01G15860, OBART11G11410, OBART01G15170, OBART10G15140, OBART04G00790, OBART01G12700, OBART10G08930, OBART11G09860, EPlOBAG00000000175, OBART11G16260, OBART04G15830, OBART06G22560, OBART08G11540, OBART02G15370, OBART12G03260, OBART02G31430,
OBART05G26920, OBART02G32480, OBART01G13990, OBART12G07420, OBART08G04460, OBART04G00010, OBART05G05620, OBART07G12170, OBART08G09110, EPlOBAG00000001126, OBART04G30210, OBART02G09180, OBART12G01300, OBART10G17340, OBART03G01580, OBART06G14140, OBART11G08070, OBART01G18750, OBART12G09290, OBART05G17900, OBART06G21220, OBART01G13000, OBART02G36350, OBART01G30090, OBART06G19930,
OBART01G05400, OBART01G30890, OBART05G18160, OBART06G24520, OBART01G44180, OBART08G13330, OBART05G27830, OBART01G04500, OBART08G20940, OBART02G00710, OBART12G04890, OBART08G03020, OBART12G18860, OBART02G05450, OBART01G13350, OBART01G20910, OBART12G02610, OBART03G37940, OBART11G13740, OBART06G12040, OBART02G13400, EPlOBAG00000000792, OBART02G07660, OBART02G25300, OBART07G22570,
OBART03G36680, OBART06G02110, OBART02G09870, EPlOBAG00000000892, OBART12G07470, OBART06G19420, OBART03G38340, OBART07G18090, OBART02G17220, OBART03G28600, OBART10G14770, OBART04G19050, OBART06G02410, OBART10G10760, OBART07G15590, OBART08G16710, OBART02G18770, OBART08G23650, OBART01G07230, OBART10G10060, OBART04G16980, OBART03G01400, OBART08G04010, OBART01G28320, OBART03G16440,
OBART11G13830, OBART05G17280, OBART09G04490, OBART08G02510, OBART01G45630, OBART01G39610, OBART02G28390, OBART08G22550, OBART03G11080, OBART06G18040, OBART09G09280, OBART06G01350, OBART10G10440, OBART08G03730, OBART01G00540, OBART01G04580, OBART03G27420, OBART02G16200, OBART12G19910, OBART10G18940, OBART02G35460, OBART02G09490, OBART02G26200, PFK, OBART06G19840,
OBART03G40990, OBART01G24890, OBART04G19880, OBART03G07410, OBART04G08660, OBART01G33440, OBART07G01510, OBART05G13720, OBART10G09700, OBART02G35550, OBART11G12450, OBART11G04870, OBART08G06020, OBART11G05650, OBART02G13340, OBART11G04050, OBART08G15840, OBART02G32670, OBART10G06480, OBART01G45330, OBART03G19140, OBART03G02470, OBART03G13530, OBART03G32360, OBART05G00200,
OBART01G35170, OBART12G02940, OBART04G03000, OBART06G10060, OBART11G16960, OBART01G19670, OBART03G15220, OBART09G11640, OBART06G21110, OBART04G17350, OBART12G00230, OBART12G15300, OBART06G07700, OBART07G23040, OBART02G02860, EPlOBAG00000001169, OBART10G03740, OBART07G26970, OBART09G13130, OBART09G01870, EPlOBAG00000000517, OBART01G45400, OBART05G01630, OBART03G01730, OBART12G15730,
OBART09G12630, OBART03G30880, OBART01G22790, OBART06G13720, OBART11G17060, OBART01G17670, OBART02G12280, OBART08G01360, OBART01G27160, OBART01G07960, OBART04G00230, OBART01G21130, OBART02G34150, OBART03G27440, OBART09G08140, OBART09G10120, OBART01G36250, OBART06G16110, OBART04G21570, OBART02G07790, EPlOBAG00000000412, OBART06G18150, OBART08G07300, OBART06G14890, OBART05G20910,
OBART03G33760, OBART01G16040, OBART08G12000, OBART11G10420, OBART09G10020, OBART10G11670, OBART01G39090, OBART11G13840, OBART06G17710, OBART03G10710, OBART03G28000, OBART03G11610, OBART12G12300, OBART10G19470, OBART02G36580, OBART09G11040, OBART09G10200, OBART01G03770, OBART03G37330, OBART03G25750, OBART01G00530, OBART01G42230, OBART01G27400, OBART07G10140, OBART02G37470,
OBART08G18980, OBART01G21330, EPlOBAG00000002276, EPlOBAG00000001066, OBART11G13610, OBART06G23070, OBART11G01090, OBART01G08200, OBART06G21530, OBART11G21950, OBART01G30040, OBART05G14440, OBART03G14400, OBART05G18610, OBART07G15820, OBART02G31010, OBART01G26560, OBART04G09020, OBART09G11930, OBART03G25190, OBART02G20350, OBART10G19340, EPlOBAG00000000370, OBART01G45160, OBART01G20660,
OBART07G19910, OBART03G12600, OBART02G28960, OBART05G10840, OBART07G07800, OBART10G04070, OBART03G07260, OBART10G02880, OBART02G16260, OBART10G06240, OBART06G05280, OBART01G29590, OBART03G37870, OBART01G26190, OBART02G13710, OBART02G10740, OBART01G24000, OBART01G41470, EPlOBAG00000001046, OBART10G08330, OBART03G31150, OBART08G03090, OBART07G05250, OBART09G13750, OBART01G43560,
OBART12G04790, OBART02G10780, OBART02G05660, OBART05G23090, EPlOBAG00000000487, OBART01G03780, OBART01G42010, OBART04G19740, OBART01G30360, OBART05G24260, OBART10G06020, OBART04G13610, OBART09G00970, OBART08G09560, OBART11G13170, OBART12G03620, OBART02G29920, OBART08G04150, OBART11G17420, OBART04G24590, OBART08G06790, OBART04G10530, OBART07G14110, OBART05G21710, OBART05G11130,
OBART06G27110, OBART12G01000, OBART01G42640, OBART07G00390, OBART04G22850, OBART08G00280, OBART01G11060, OBART09G11660, OBART02G17250, OBART08G03330, OBART02G08320, OBART09G03090, OBART08G21650, OBART09G10290, OBART02G29500, EPlOBAG00000002660, OBART02G36550, OBART01G02910, OBART04G30770, EPlOBAG00000001346, OBART02G03320, OBART04G30280, OBART11G08250, OBART12G01510, OBART09G13540,
OBART08G12800, OBART09G03670, OBART06G18250, OBART03G13870, OBART06G04280, OBART07G13070, OBART11G10140, OBART02G34410, OBART05G06650, OBART03G37210, OBART09G13800, OBART12G11270, OBART09G06060, OBART07G22480, OBART06G22360, EPlOBAG00000002763, OBART04G14450, OBART04G03210, OBART01G45690, OBART02G32690, OBART03G30480, OBART08G21560, OBART06G20540, OBART01G45890, OBART05G02630,
EPlOBAG00000002555, OBART01G32630, OBART12G07700, OBART12G11890, OBART06G13770, OBART11G15000, EPlOBAG00000000388, OBART03G14950, OBART02G28270, OBART03G16660, OBART01G21240, OBART09G02650, OBART09G16840, OBART12G15660, OBART03G17530, OBART05G07170, OBART08G22780, OBART02G23100, OBART10G09610, OBART05G09850, OBART04G06070, OBART08G08650, OBART07G13790, OBART12G04870, OBART04G22480,
OBART07G10490, OBART07G15930, OBART05G23740, OBART03G28980, OBART07G21950, OBART02G07000, OBART11G17940, OBART06G28360, OBART08G14400, OBART04G05330, OBART01G34610, OBART06G28400, OBART09G06800, OBART01G33980, OBART03G27220, OBART09G06280, OBART05G13650, OBART04G30240, OBART04G25570, OBART07G22390, OBART05G01010, OBART04G07150, OBART05G15630, OBART04G01000, OBART12G15530,
OBART04G17370, OBART02G10790, OBART11G20740, OBART09G19940, OBART10G14710, OBART02G26260, OBART01G39000, OBART11G03030, OBART03G33400, OBART08G07640, OBART02G06770, OBART10G00330, OBART05G12500, OBART10G03640, OBART03G32780, OBART05G22370, OBART01G06230, OBART09G18090, OBART08G07340, OBART04G00290, OBART05G27060, OBART12G09260, OBART11G05030, OBART02G28880, OBART08G03000,
OBART02G37480, OBART12G07390, OBART11G18710, OBART03G19500, OBART07G18030, OBART03G13190, OBART08G12130, OBART07G03440, OBART03G19580, OBART07G22740, OBART01G41210, met5, OBART07G14490, OBART09G01430, OBART09G18900, OBART01G20420, OBART01G26370, OBART07G18840, OBART03G22030, OBART12G15440, OBART03G15800, EPlOBAG00000002766, OBART10G08150, OBART09G18890, OBART11G09120,
OBART08G20550, OBART02G35590, OBART05G25970, OBART01G31800, OBART08G09990, OBART03G16930, OBART06G13290, OBART02G08830, OBART03G41760, OBART01G11550, OBART04G00690, OBART03G33500, OBART01G07700, OBART06G01450, OBART12G00500, OBART07G06850, OBART08G18930, OBART06G03970, OBART12G08580, OBART03G04930, EPlOBAG00000001056, OBART07G20700, OBART05G12440, OBART04G06500, OBART01G15730,
OBART07G20970, OBART05G18280, OBART07G06670, OBART01G03670, OBART06G16810, OBART11G19940, OBART03G08500, OBART08G07750, OBART11G14220, OBART01G05880, OBART06G23330, OBART03G20520, OBART05G18110, OBART08G10780, OBART03G06320, OBART06G22740, OBART02G28700, OBART01G23160, OBART01G13900, OBART04G10820, OBART03G16390, OBART03G26580, OBART01G45710, OBART03G09740, OBART03G22860,
OBART12G16770, OBART08G15910, OBART03G15450, OBART05G21320, OBART04G23210, OBART11G01030, OBART06G01580, OBART03G37050, OBART08G21210, OBART04G18810, OBART02G23710, OBART05G17070, OBART01G16970, OBART07G08100, OBART02G11520, OBART05G17760, OBART09G17360, OBART01G00340, OBART03G21300, OBART08G21930, OBART06G05100, OBART01G18290, OBART01G35190, OBART01G35660, OBART01G39110,
OBART12G19510, OBART05G25930, OBART05G25590, OBART11G13320, OBART08G09070, OBART06G01080, EPlOBAG00000000384, OBART08G19410, EPlOBAG00000000077, OBART04G05930, OBART03G31930, OBART10G07190, OBART03G17620, OBART01G00410, OBART05G01090, OBART03G21010, EPlOBAG00000001359, OBART02G00150, OBART02G16560, OBART05G20390, OBART01G11640, OBART06G19900, OBART03G06110, OBART01G09480, OBART07G22640,
OBART06G01010, OBART01G03490, OBART12G19010, OBART06G05960, OBART08G11840, OBART01G37310, OBART04G17710, OBART10G14340, OBART04G22880, OBART03G40180, OBART12G06400, OBART11G04030, OBART10G15270, OBART06G01950, OBART01G32820, OBART12G07260, OBART06G18680, OBART02G26380, OBART10G06440, OBART09G14710, OBART08G22940, OBART05G24220, OBART10G17320, OBART02G30360, OBART04G28280,
OBART10G06520, OBART04G19400, OBART09G17840, OBART03G12360, OBART12G03640, OBART09G12730, OBART05G18590, OBART06G02700, OBART07G23120, OBART06G13240, OBART03G35930, OBART10G05530, OBART01G41160, OBART09G05230, OBART03G17920, OBART09G14420, OBART03G05260, OBART10G14440, OBART02G26050, OBART01G44200, OBART03G33340, OBART12G08140, OBART04G06790, OBART04G30260, OBART06G00890,
EPlOBAG00000001095, OBART01G42540, OBART02G25290, OBART12G19390, OBART03G20290, OBART01G17020, OBART08G01680, OBART07G22320, OBART11G03470, OBART09G01670, OBART10G03040, OBART04G09730, OBART06G19590, OBART07G18870, OBART06G26090, OBART01G41430, OBART02G30040, OBART05G04380, OBART10G05940, OBART04G05600, OBART09G09350, OBART10G09100, OBART12G10970, OBART06G19660, OBART12G04010,
OBART12G09970, OBART07G18790, OBART01G12730, OBART05G14900, OBART07G11940, OBART11G13870, OBART12G03200, OBART04G20790, OBART09G20070, OBART10G12970, OBART06G15190, OBART05G08440, OBART09G19720, OBART02G27870, OBART04G09960, OBART06G00540, OBART11G00610, OBART01G19570, OBART11G05700, OBART08G02520, OBART11G19670, OBART03G12840, OBART11G08990, OBART07G24790, OBART11G16430,
OBART02G27780, OBART02G04610, OBART03G14260, OBART04G06580, OBART02G13010, OBART02G28890, OBART01G26250, OBART03G40590, OBART12G03820, OBART10G14930, OBART01G32390, OBART09G16470, OBART02G29590, OBART01G01870, OBART01G31610, OBART11G18000, OBART07G03810, OBART08G00370, OBART01G17160, OBART07G27470, OBART02G37430, OBART07G03300, OBART11G15890, OBART12G09820, OBART08G23360,
OBART06G22620, OBART09G02960, OBART10G03670
